Pentose phosphate pathway in Liparis tanakae

Class: Carbohydrate degradation. Proteins placed by automatic annotation (unreviewed entries).

Sub-pathway: D-ribose 5-phosphate from D-ribulose 5-phosphate (non-oxidative stage)
Step 1 of 1: ribose-5-phosphate isomerase (EC 5.3.1.6). Genes: RPIA (EYF80_050191, A0A4Z2FFU5)
  aldehydo-D-ribose 5-phosphate = D-ribulose 5-phosphate [RHEA:14657]

Sub-pathway: D-ribulose 5-phosphate from D-glucose 6-phosphate (oxidative stage)
Step 1 of 3: glucose-6-phosphate dehydrogenase (NADP(+)) (EC 1.1.1.49); glucose-6-phosphate dehydrogenase [NAD(P)(+)] (EC 1.1.1.363). Genes: g6pd_1 (EYF80_016603, A0A4Z2I527), g6pd_0 (EYF80_006783, A0A4Z2IY67)
  D-glucose 6-phosphate + NADP(+) = 6-phospho-D-glucono-1,5-lactone + NADPH + H(+) [RHEA:15841]
Step 3 of 3: phosphogluconate dehydrogenase (NADP(+)-dependent, decarboxylating) (EC 1.1.1.44). Genes: PGD (EYF80_002029, A0A4Z2JEJ8)
  6-phospho-D-gluconate + NADP(+) = D-ribulose 5-phosphate + CO2 + NADPH [RHEA:10116]

Not placed at a step:
Other members. Genes: TALDO1 (EYF80_030978, A0A4Z2GZB7)
